Teichoic acid biosynthesis - Myxococcus sp. MxC21-1
KEGG pathway myx00552
Organism: Myxococcus sp. MxC21-1 (Prokaryotes > Bacteria > Myxococcota > Myxococcus)
Derived from the reference map by orthology, which does not show that the pathway is active here.
Class: Metabolism > Glycan biosynthesis and metabolism

[Reactions]
* di-trans,poly-cis-Undecaprenyl diphosphate => di-trans,poly-cis-Undecaprenyl phosphate. di-trans,poly-cis-Undecaprenyl diphosphate + H2O <=> di-trans,poly-cis-Undecaprenyl phosphate + Orthophosphate (R05627, EC 3.6.1.27). Catalysed by undecaprenyl-diphosphatase: QEG98_36355.
* UDP-N-acetyl-D-glucosamine + di-trans,poly-cis-Undecaprenyl phosphate => N-Acetyl-alpha-D-glucosaminyl-diphospho-ditrans,octacis-undecaprenol. UDP-N-acetyl-D-glucosamine + di-trans,poly-cis-Undecaprenyl phosphate <=> N-Acetyl-alpha-D-glucosaminyl-diphospho-ditrans,octacis-undecaprenol + UMP (R12859, EC 2.7.8.33). Catalysed by UDP-GlcNAc:undecaprenyl-phosphate/decaprenyl-phosphate GlcNAc-1-phosphate transferase: QEG98_06015.
